L-lysine biosynthesis via DAP pathway in Corynebacterium falsenii

Class: Amino-acid biosynthesis. Proteins placed by automatic annotation (unreviewed entries).

Sub-pathway: (S)-tetrahydrodipicolinate from L-aspartate
Step 1 of 4: aspartate kinase (EC 2.7.2.4). Genes: D3M95_03170 (A0A418Q966)
  L-aspartate + ATP = 4-phospho-L-aspartate + ADP [RHEA:23776]
Step 2 of 4: aspartate-semialdehyde dehydrogenase (EC 1.2.1.11). Genes: asd (D3M95_03175, A0A418Q9B0)
  L-aspartate 4-semialdehyde + phosphate + NADP(+) = 4-phospho-L-aspartate + NADPH + H(+) [RHEA:24284]
Step 3 of 4: 4-hydroxy-tetrahydrodipicolinate synthase (EC 4.3.3.7). Genes: dapA (D3M95_04645, A0A418Q8E7)
  L-aspartate 4-semialdehyde + pyruvate = (2S,4S)-4-hydroxy-2,3,4,5-tetrahydrodipicolinate + H2O + H(+) [RHEA:34171]
Step 4 of 4: 4-hydroxy-tetrahydrodipicolinate reductase (EC 1.17.1.8). Genes: dapB (D3M95_04655, A0A418Q8I8)
  (S)-2,3,4,5-tetrahydrodipicolinate + NADP(+) + H2O = (2S,4S)-4-hydroxy-2,3,4,5-tetrahydrodipicolinate + NADPH + H(+) [RHEA:35331]
  (S)-2,3,4,5-tetrahydrodipicolinate + NAD(+) + H2O = (2S,4S)-4-hydroxy-2,3,4,5-tetrahydrodipicolinate + NADH + H(+) [RHEA:35323]

Sub-pathway: LL-2,6-diaminopimelate from (S)-tetrahydrodipicolinate (succinylase route)
Step 1 of 3: 2,3,4,5-tetrahydropyridine-2,6-dicarboxylate N-succinyltransferase (EC 2.3.1.117). Genes: dapD (D3M95_07670, A0A418Q6D1)
  (S)-2,3,4,5-tetrahydrodipicolinate + succinyl-CoA + H2O = (S)-2-succinylamino-6-oxoheptanedioate + CoA [RHEA:17325]

Sub-pathway: DL-2,6-diaminopimelate from LL-2,6-diaminopimelate
Step 1 of 1: diaminopimelate epimerase (EC 5.1.1.7). Genes: dapF (D3M95_04540, A0A418Q8C6)
  (2S,6S)-2,6-diaminopimelate = meso-2,6-diaminopimelate [RHEA:15393]

Sub-pathway: L-lysine from DL-2,6-diaminopimelate
Step 1 of 1: diaminopimelate decarboxylase (EC 4.1.1.20). Genes: lysA (D3M95_07490, A0A418Q6C3)
  meso-2,6-diaminopimelate + H(+) = L-lysine + CO2 [RHEA:15101]
